Pathway: Other glycan degradation - Brassica napus (rape)
KEGG pathway bna00511
Organism: Brassica napus (rape) (Eukaryotes > Plants > Eudicots > Mustard family)
The steps and any description are KEGG's general ones. This genome's genes are matched to them by orthology.
Class: Metabolism > Glycan biosynthesis and metabolism

## Genes
  106431377: uncharacterized protein LOC106431377 isoform X1 [K01190; EC 3.2.1.23]
  106445462: uncharacterized protein LOC106445462 [K01190; EC 3.2.1.23]
  106349317: alpha-mannosidase At3g26720 [K01191; EC 3.2.1.24]
  106366336: probable alpha-mannosidase At5g66150 [K01191; EC 3.2.1.24]
  106392248: probable alpha-mannosidase At5g66150 [K01191; EC 3.2.1.24]
  106410230: alpha-mannosidase At3g26720 isoform X2 [K01191; EC 3.2.1.24]
  106431236: probable alpha-mannosidase At5g13980 [K01191; EC 3.2.1.24]
  111204288: probable alpha-mannosidase At5g13980 [K01191; EC 3.2.1.24]
  106406805: alpha-L-fucosidase 3 [K01206; EC 3.2.1.51]
  106423928: alpha-L-fucosidase 1 [K01206; EC 3.2.1.51]
  111206696: alpha-L-fucosidase 3-like [K01206; EC 3.2.1.51]
  125575305: alpha-L-fucosidase 3 [K01206; EC 3.2.1.51]
  125608044: alpha-L-fucosidase 1-like [K01206; EC 3.2.1.51]
  106382976: cytosolic endo-beta-N-acetylglucosaminidase 1-like [K01227; EC 3.2.1.96]
  106427924: cytosolic endo-beta-N-acetylglucosaminidase 1 [K01227; EC 3.2.1.96]
  106353620: beta-galactosidase 17-like isoform X1 [K12309; EC 3.2.1.23]
  106405405: beta-galactosidase 17-like [K12309; EC 3.2.1.23]
  106418278: beta-galactosidase 2 isoform X1 [K12309; EC 3.2.1.23]
  106367520: beta-hexosaminidase 1 [K12373; EC 3.2.1.52]
  106420150: beta-hexosaminidase 2 [K12373; EC 3.2.1.52]
  106426280: beta-hexosaminidase 3 [K12373; EC 3.2.1.52]
  106445346: beta-hexosaminidase 1-like [K12373; EC 3.2.1.52]
  111197814: beta-hexosaminidase 3 [K12373; EC 3.2.1.52]
  106354862: alpha-L-fucosidase 2 [K15923; EC 3.2.1.51]
  106396165: alpha-L-fucosidase 2 [K15923; EC 3.2.1.51]
  106353021: non-lysosomal glucosylceramidase-like [K17108; EC 3.2.1.45]
  106357869: non-lysosomal glucosylceramidase-like isoform X1 [K17108; EC 3.2.1.45]
  106376883: non-lysosomal glucosylceramidase-like [K17108; EC 3.2.1.45]
  106378341: non-lysosomal glucosylceramidase-like [K17108; EC 3.2.1.45]
  106384058: non-lysosomal glucosylceramidase [K17108; EC 3.2.1.45]
  106415772: non-lysosomal glucosylceramidase [K17108; EC 3.2.1.45]
  106421154: non-lysosomal glucosylceramidase [K17108; EC 3.2.1.45]
  106451316: non-lysosomal glucosylceramidase-like isoform X1 [K17108; EC 3.2.1.45]
  106452906: non-lysosomal glucosylceramidase [K17108; EC 3.2.1.45]
  111203638: non-lysosomal glucosylceramidase-like [K17108; EC 3.2.1.45]
  111214074: non-lysosomal glucosylceramidase-like [K17108; EC 3.2.1.45]
